# RNA processing > organelle machinery > RNA modification > C-to-U RNA editing > RNA editing factor (OZ)

Organism: Panicum hallii
Source: MapMan bin assignment (PLAZA 5.0)

Genes assigned to this bin (4):
- Pahal.9G119200
- Pahal.5G114600
- Pahal.2G103700
- Pahal.9G116500

Identifier: 16.11.3.3.3
Parent bin: RNA processing > organelle machinery > RNA modification > C-to-U RNA editing
